Carbon fixation pathways in prokaryotes - Serratia proteamaculans
KEGG pathway spe00720
Organism: Serratia proteamaculans (Prokaryotes > Bacteria > Enterobacteria > Serratia)
Projected from a reference pathway through KEGG orthologs, so not all of it need apply to this organism.
Class: Metabolism > Energy metabolism

Carbon fixation is an important pathway for autotrophs living in various environments. Plants and cyanobacteria fix CO2 as organic compounds using solar energy mainly by the reductive pentose phosphate cycle (also called Calvin cycle, Calvin-Benson cycle, or Calvin-Benson-Bassham cycle). There are, at least, five additional carbon fixation pathways known to exist in autotrophic bacteria and archaea, which differ in reducing compounds, energy source, and oxygen sensitivity of enzymes. (i) The reductive citric acid cycle (Arnon-Buchanan cycle) is found in microaerophiles and anaerobes, such as green sulfur bacteria. In one complete turn of this cycle, four molecules of CO2 are fixed by the enzymes that are sensitive to oxygen, resulting in the production of one molecule of oxaloacetate, which is itself an intermediate of the cycle. (ii) The reductive acetyl-CoA pathway (Wood-Ljungdahl pathway) is found in strictly anaerobic bacteria and archaea (Proteobacteria, Planctomycetes, Spirochaetes, and Euryarchaeota), some of which are methane-forming. A bifunctional enzyme, carbon monoxide dehydrogenase/acetyl-CoA synthase, catalyzes the reactions from CO2 to CO and from CO2 to a methyl group, and then to generate acetyl-CoA. (iii) The 3-hydroxypropionate bicycle is found in some green non-sulphur bacteria of the family Chloroflexaceae. In one complete turn of this bicycle, three molecules of bicarbonate are converted into one molecule of pyruvate. In addition, this bicycle provides the secondary benefit of useful intermediates for biosynthesis: acetyl-CoA, glyoxylate, and succinyl-CoA. (iv) The hydroxypropionate-hydroxybutyrate cycle is found in aerobic Crenarchaeota, Acidianus, Metallosphaera, and Sulfolobales. Some of the intermediates and the carboxylation reactions are the same as in the 3-hydroxypropionate bicycle. One complete turn of this cycle generates two molecules of acetyl-CoA, one of which is reutilized in the the cycle and the other is removed for cell material biosynthesis. (v) The dicarboxylate-hydroxybutyrate cycle was named after its intermediates: succinate (a kind of dicarboxylate) and hydroxybutyrate. This cycle has been found only in Ignicoccus hospitals, a strictly anaerobic hyperthermophilic archaea. Recent genome study suggests that this cycle may exist in Desulfurococcales (to which Ignicoccus belongs) and Thermoproteales (a taxon close to the origin of archaea). The first half of the cycle, from acetyl-CoA to succinate-CoA, corresponds to the reductive citric acid cycle and the latter half of the cycle, from succinate-CoA to two molecules of acetyl-CoA, corresponds to the hydroxypropionate-hydroxybutyrate cycle.

[Reactions]
- Succinate <=> Fumarate. Quinone + Succinate <=> Hydroquinone + Fumarate (R02164, EC 1.3.5.1). Catalysed by succinate dehydrogenase flavoprotein subunit: Spro_1265; succinate dehydrogenase iron-sulfur subunit: Spro_1266; succinate dehydrogenase cytochrome b subunit: Spro_1263; succinate dehydrogenase membrane anchor subunit: Spro_1264; succinate dehydrogenase flavoprotein subunit: Spro_0419; succinate dehydrogenase iron-sulfur subunit: Spro_0418; succinate dehydrogenase subunit C: Spro_0417.
- Fumarate <=> (S)-Malate. (S)-Malate <=> Fumarate + H2O (R01082, EC 4.2.1.2). Catalysed by fumarate hydratase, class I: Spro_4022; fumarate hydratase, class II: Spro_2279.
- Acetyl-CoA => Pyruvate. 2 Reduced ferredoxin + Acetyl-CoA + CO2 + 2 H+ <=> 2 Oxidized ferredoxin + Pyruvate + CoA (R01196, EC 1.2.7.1). Catalysed by pyruvate-ferredoxin/flavodoxin oxidoreductase: Spro_2604.
- Acetyl-CoA => Pyruvate. Pyruvate + CoA + Oxidized flavodoxin <=> Acetyl-CoA + CO2 + Reduced flavodoxin (R10866, EC 1.2.8.1). Catalysed by pyruvate-ferredoxin/flavodoxin oxidoreductase: Spro_2604.
- Pyruvate => Phosphoenolpyruvate. ATP + Pyruvate + H2O <=> AMP + Phosphoenolpyruvate + Orthophosphate (R00199, EC 2.7.9.2). Catalysed by pyruvate, water dikinase: Spro_2174.
- Phosphoenolpyruvate => Oxaloacetate. Orthophosphate + Oxaloacetate <=> H2O + Phosphoenolpyruvate + CO2 (R00345, EC 4.1.1.31). Catalysed by phosphoenolpyruvate carboxylase: Spro_4783.
- Oxaloacetate => (S)-Malate. (S)-Malate + NAD+ <=> Oxaloacetate + NADH + H+ (R00342, EC 1.1.1.37). Catalysed by malate dehydrogenase: Spro_0469.

[Compounds on the reference map, across all species]
CO2; Pyruvate; Acetyl-CoA; 2-Oxoglutarate; Acetate; Oxaloacetate; Succinate; Glyoxylate; Formate; Phosphoenolpyruvate; Malonyl-CoA; Succinyl-CoA; Propanoyl-CoA; Tetrahydrofolate; Fumarate; 5,10-Methylenetetrahydrofolate; (S)-Malate; Citrate; 3-Oxopropanoate; Acetyl phosphate; Succinate semialdehyde; 10-Formyltetrahydrofolate; CO; HCO3-; Isocitrate; Acetoacetyl-CoA; cis-Aconitate; 5-Methyltetrahydrofolate; 5,10-Methenyltetrahydrofolate; (3S)-Citryl-CoA; (S)-Methylmalonyl-CoA; Crotonoyl-CoA; Propenoyl-CoA; 4-Hydroxybutanoic acid; (3S)-Citramalyl-CoA; 3-Hydroxypropanoate; (S)-3-Hydroxybutanoyl-CoA; (R)-Methylmalonyl-CoA; L-Malyl-CoA; 3-Hydroxypropionyl-CoA; L-erythro-3-Methylmalyl-CoA; 2-Methylfumaryl-CoA; 4-Hydroxybutyryl-CoA; 3-Methylfumaryl-CoA

[Modules complete in this genome]
- Phosphate acetyltransferase-acetate kinase pathway, acetyl-CoA => acetate (M00579)

[Related pathways]
- Carbon fixation by Calvin cycle
